7,8-dihydroneopterin triphosphate biosynthesis in Saliniradius amylolyticus

Class: Cofactor biosynthesis. Proteins placed by automatic annotation (unreviewed entries).

Sub-pathway: 7,8-dihydroneopterin triphosphate from GTP
Step 1 of 1: GTP cyclohydrolase I (EC 3.5.4.16). Genes: gch1 (HMF8227_02713, A0A2S2E680)
  GTP + H2O = 7,8-dihydroneopterin 3'-triphosphate + formate + H(+) [RHEA:17473]
